Target: Surf2
Organism: Rattus norvegicus (translated from human by orthology)
Identifier: A0A8I5ZX02

Regulation collected from pathway and interaction resources:
- Yy1 induces transcription of Surf2 [ExTRI, GEREDB, NTNU.Curated, TRRUST, DoRothEA confidence D; PMID 10858544, 7607503, 8034020]
- A0A0G2JSI8 regulates transcription of Surf2 [HTRIdb; PMID 20610535]
- Foxp3 regulates transcription of Surf2 [HTRIdb; PMID 20554955]
- Myc (Myc proto-oncogene protein) induces transcription of Surf2 [TRRUST, DoRothEA confidence D; PMID 10858544]
- Binding partners, no direction known: App [HINT, InnateDB; PMID 21244100, 21832049]; B4galt3 [HPRD, SPIKE; PMID 16169070]; Plaur [HPRD, SPIKE; PMID 16169070]; Rpl5 [HINT, IntAct, Lit-BM-17; PMID 33961781, 35271311, 21900206, 26186194]